Pathway: Glycolysis / Gluconeogenesis - Chryseobacterium taklimakanense
KEGG pathway ctak00010
Organism: Chryseobacterium taklimakanense (Prokaryotes > Bacteria > Bacteroidota > Chryseobacterium)
Projected from a reference pathway through KEGG orthologs, so not all of it need apply to this organism.
Class: Metabolism > Carbohydrate metabolism

Glycolysis is the process of converting glucose into pyruvate and generating small amounts of ATP (energy) and NADH (reducing power). It is a central pathway that produces important precursor metabolites: six-carbon compounds of glucose-6P and fructose-6P and three-carbon compounds of glycerone-P, glyceraldehyde-3P, glycerate-3P, phosphoenolpyruvate, and pyruvate. Acetyl-CoA, another important precursor metabolite, is produced by oxidative decarboxylation of pyruvate. When the enzyme genes of this pathway are examined in completely sequenced genomes, the reaction steps of three-carbon compounds from glycerone-P to pyruvate form a conserved core module, which is found in almost all organisms and which sometimes contains operon structures in bacterial genomes. Gluconeogenesis is a synthesis pathway of glucose from noncarbohydrate precursors. It is essentially a reversal of glycolysis with minor variations of alternative paths.

Glycolysis (Embden-Meyerhof pathway), glucose => pyruvate (module M00001, complete in this genome):
1) alpha-D-Glucose => alpha-D-Glucose 6-phosphate. ATP + alpha-D-Glucose <=> ADP + alpha-D-Glucose 6-phosphate (R01786, EC 2.7.1.2). Catalysed by glucokinase: glk (4412677_02503); glucokinase: glcK (4412677_01670).
2) alpha-D-Glucose 6-phosphate <=> D-Fructose 6-phosphate (R13199, EC 5.3.1.9). Catalysed by glucose-6-phosphate isomerase: pgi (4412677_01435).
3) D-Fructose 6-phosphate => D-Fructose 1,6-bisphosphate. ATP + D-Fructose 6-phosphate <=> ADP + D-Fructose 1,6-bisphosphate (R00756, EC 2.7.1.11). Catalysed by 6-phosphofructokinase 1: pfkA (4412677_01158).
4) D-Fructose 1,6-bisphosphate <=> Glycerone phosphate + D-Glyceraldehyde 3-phosphate (R01068, EC 4.1.2.13). Catalysed by fructose-bisphosphate aldolase, class II: fbaA (4412677_01535).
5) Glycerone phosphate <=> D-Glyceraldehyde 3-phosphate. D-Glyceraldehyde 3-phosphate <=> Glycerone phosphate (R01015, EC 5.3.1.1). Catalysed by triosephosphate isomerase (TIM): tpiA (4412677_02526).
6) D-Glyceraldehyde 3-phosphate <=> 3-Phospho-D-glyceroyl phosphate. D-Glyceraldehyde 3-phosphate + Orthophosphate + NAD+ <=> 3-Phospho-D-glyceroyl phosphate + NADH + H+ (R01061, EC 1.2.1.12). Catalysed by glyceraldehyde 3-phosphate dehydrogenase (phosphorylating): gapA (4412677_01159).
7) 3-Phospho-D-glyceroyl phosphate <=> 3-Phospho-D-glycerate. ATP + 3-Phospho-D-glycerate <=> ADP + 3-Phospho-D-glyceroyl phosphate (R01512, EC 2.7.2.3). Catalysed by phosphoglycerate kinase: pgk (4412677_01646).
8) 3-Phospho-D-glycerate <=> 2-Phospho-D-glycerate. 2-Phospho-D-glycerate <=> 3-Phospho-D-glycerate (R01518, EC 5.4.2.12). Catalysed by 2,3-bisphosphoglycerate-independent phosphoglycerate mutase: gpmI (4412677_00298).
9) 2-Phospho-D-glycerate <=> Phosphoenolpyruvate. 2-Phospho-D-glycerate <=> Phosphoenolpyruvate + H2O (R00658, EC 4.2.1.11). Catalysed by enolase 1/2/3: eno (4412677_01932).
10) Phosphoenolpyruvate => Pyruvate. ATP + Pyruvate <=> ADP + Phosphoenolpyruvate (R00200, EC 2.7.1.40). Catalysed by pyruvate kinase: pyk (4412677_01253).

Gluconeogenesis, oxaloacetate => fructose-6P (module M00003, complete in this genome):
1) Oxaloacetate => Phosphoenolpyruvate. ATP + Oxaloacetate <=> ADP + Phosphoenolpyruvate + CO2 (R00341, EC 4.1.1.49). Catalysed by phosphoenolpyruvate carboxykinase (ATP): pckA (4412677_01854).
2) Phosphoenolpyruvate <=> 2-Phospho-D-glycerate. Reaction R00658 (eno), as in step 9 of module M00001.
3) 2-Phospho-D-glycerate <=> 3-Phospho-D-glycerate. Reaction R01518 (gpmI), as in step 8 of module M00001.
4) 3-Phospho-D-glycerate <=> 3-Phospho-D-glyceroyl phosphate. Reaction R01512 (pgk), as in step 7 of module M00001.
5) 3-Phospho-D-glyceroyl phosphate <=> D-Glyceraldehyde 3-phosphate. Reaction R01061 (gapA), as in step 6 of module M00001.
6) D-Glyceraldehyde 3-phosphate <=> Glycerone phosphate. Reaction R01015 (tpiA), as in step 5 of module M00001.
7) Glycerone phosphate + D-Glyceraldehyde 3-phosphate <=> D-Fructose 1,6-bisphosphate. Reaction R01068 (fbaA), as in step 4 of module M00001.
8) D-Fructose 1,6-bisphosphate => D-Fructose 6-phosphate. D-Fructose 1,6-bisphosphate + H2O <=> D-Fructose 6-phosphate + Orthophosphate (R00762, EC 3.1.3.11). Catalysed by fructose-1,6-bisphosphatase I: fbp (4412677_00914).

Pyruvate oxidation, pyruvate => acetyl-CoA (module M00307, complete in this genome):
1) Pyruvate + Thiamin diphosphate => 2-(alpha-Hydroxyethyl)thiamine diphosphate. Pyruvate + Thiamin diphosphate <=> 2-(alpha-Hydroxyethyl)thiamine diphosphate + CO2 (R00014, EC 1.2.4.1). Catalysed by pyruvate dehydrogenase E1 component subunit alpha: acoA (4412677_00149); pyruvate dehydrogenase E1 component subunit beta: pdhB_2 (4412677_02040).
2) 2-(alpha-Hydroxyethyl)thiamine diphosphate + Enzyme N6-(lipoyl)lysine <=> [Dihydrolipoyllysine-residue acetyltransferase] S-acetyldihydrolipoyllysine + Thiamin diphosphate (R03270, EC 1.2.4.1). Catalysed by pyruvate dehydrogenase E1 component subunit alpha: acoA; pyruvate dehydrogenase E1 component subunit beta: pdhB_2.
3) [Dihydrolipoyllysine-residue acetyltransferase] S-acetyldihydrolipoyllysine <=> Acetyl-CoA + Enzyme N6-(dihydrolipoyl)lysine. Acetyl-CoA + Enzyme N6-(dihydrolipoyl)lysine <=> CoA + [Dihydrolipoyllysine-residue acetyltransferase] S-acetyldihydrolipoyllysine (R02569, EC 2.3.1.12). Catalysed by pyruvate dehydrogenase E2 component (dihydrolipoyllysine-residue acetyltransferase): pdhC_2 (4412677_00150).
  Alternative to steps 1-3: Pyruvate => Acetyl-CoA. Pyruvate + CoA + NAD+ <=> Acetyl-CoA + CO2 + NADH + H+ (R00209, EC 1.2.1.104). Catalysed by pyruvate dehydrogenase E1 component subunit alpha: acoA; pyruvate dehydrogenase E1 component subunit beta: pdhB_2; dihydrolipoyl dehydrogenase: 4412677_00013, pdhD (4412677_00210), lpd (4412677_02126), lpd3 (4412677_02135); pyruvate dehydrogenase E2 component (dihydrolipoyllysine-residue acetyltransferase): pdhC_2.
4) Enzyme N6-(dihydrolipoyl)lysine <=> Enzyme N6-(lipoyl)lysine. Enzyme N6-(dihydrolipoyl)lysine + NAD+ <=> Enzyme N6-(lipoyl)lysine + NADH + H+ (R07618, EC 1.8.1.4). Catalysed by dihydrolipoyl dehydrogenase: 4412677_00013, pdhD, lpd, lpd3.

Further reactions:
  beta-D-Glucose => beta-D-Glucose 6-phosphate. ATP + beta-D-Glucose <=> ADP + beta-D-Glucose 6-phosphate (R01600, EC 2.7.1.2). Catalysed by glucokinase: glk; glucokinase: glcK.
  alpha-D-Glucose 6-phosphate <=> beta-D-Glucose 6-phosphate (R02739, EC 5.3.1.9). Catalysed by glucose-6-phosphate isomerase: pgi.
  alpha-D-Glucose 6-phosphate <=> beta-D-Fructose 6-phosphate (R02740, EC 5.3.1.9). Catalysed by glucose-6-phosphate isomerase: pgi.
  Acetate => Acetyl-CoA. ATP + Acetate + CoA <=> AMP + Diphosphate + Acetyl-CoA (R00235, EC 6.2.1.1). Catalysed by acetyl-CoA synthetase: acsA (4412677_00672).
  Acetaldehyde <=> Acetate. Acetaldehyde + NAD+ + H2O <=> Acetate + NADH + H+ (R00710, EC 1.2.1.3). Catalysed by aldehyde dehydrogenase (NAD+): calB (4412677_00577).
  D-Glucose 1-phosphate <=> alpha-D-Glucose 6-phosphate (R00959, EC 5.4.2.2). Catalysed by phosphoglucomutase: pgcA (4412677_00512).

Modules complete in this genome:
  Glycolysis, core module involving three-carbon compounds (M00002)
  Gluconeogenesis, oxaloacetate => fructose-6P (M00003)
  Glycolysis (Embden-Meyerhof pathway), glucose => pyruvate (M00001)
  Pyruvate oxidation, pyruvate => acetyl-CoA (M00307)
